Organism: Cyclobacterium lianum. Proteins placed by automatic annotation (unreviewed entries).

Sub-pathway: L-isoleucine from 2-oxobutanoate
Step 1 of 4: acetolactate synthase (EC 2.2.1.6). Genes: SAMN04488057_102111 (A0A1M7JPJ2), SAMN04488057_102112 (A0A1M7JQR3)
  2 pyruvate + H(+) = (2S)-2-acetolactate + CO2 [RHEA:25249]
Step 3 of 4: dihydroxy-acid dehydratase (EC 4.2.1.9). Genes: ilvD (SAMN04488057_102113, A0A1M7JQT9)
  (2R)-2,3-dihydroxy-3-methylbutanoate = 3-methyl-2-oxobutanoate + H2O [RHEA:24809]
  (2R,3R)-2,3-dihydroxy-3-methylpentanoate = (S)-3-methyl-2-oxopentanoate + H2O [RHEA:27694]
Step 4 of 4: branched-chain-amino-acid transaminase (EC 2.6.1.42). Genes: SAMN04488057_101528 (A0A1M7IZM2), SAMN04488057_10411 (A0A1M7LZ86)
  L-isoleucine + 2-oxoglutarate = (S)-3-methyl-2-oxopentanoate + L-glutamate [RHEA:24801]
  L-valine + 2-oxoglutarate = 3-methyl-2-oxobutanoate + L-glutamate [RHEA:24813]
  L-leucine + 2-oxoglutarate = 4-methyl-2-oxopentanoate + L-glutamate [RHEA:18321]

Not placed at a step:
Other members. Genes: SAMN04488057_102110 (A0A1M7JPF9)

Pathway: L-isoleucine biosynthesis (amino-acid biosynthesis) in Cyclobacterium lianum.
